Pyruvate metabolism in Salinicola socius SMB35
Subsystem of EMBL GEMs Salinicola socius SMB35, a genome-scale metabolic model of Salinicola socius SMB35. It holds 10 reactions and 9 genes.
The model file names no subsystems; reactions are grouped by the subsystem or pathway that their identifiers have in BiGG, VMH, KEGG or MetaCyc, so a group may be only a fragment of its pathway.

reaction | equation | compartment | EC | gene rule | PMID
Acetate kinase | Acetate + ATP ⇌ Acetyl phosphate + ADP | cytosol | 2.7.2.15 | WP_075569164.1 | -
Acetyl-CoA synthetase | Acetate + ATP + Coenzyme A → Acetyl-CoA + AMP + Diphosphate | cytosol | 6.2.1.1 | WP_075571188.1 | -
Aldose reductase (acetol) | Acetol + H+ + Nicotinamide adenine dinucleotide phosphate - reduced → (S)-Propane-1,2-diol + Nicotinamide adenine dinucleotide phosphate | cytosol | - | - | -
(S)-Malate:(acceptor) oxidoreductase | Flavin adenine dinucleotide oxidized + L-Malate → Flavin adenine dinucleotide reduced + Oxaloacetate | cytosol | 1.1.5.4 | WP_075568619.1 | -
Oxaloacetate decarboxylase | H+ + Oxaloacetate → CO2 + Pyruvate | cytosol | 4.1.1.3 | WP_075568102.1 or WP_075570672.1 | -
D-lactate dehydrogenase | D-Lactate + Nicotinamide adenine dinucleotide ⇌ H+ + Nicotinamide adenine dinucleotide - reduced + Pyruvate | cytosol | 1.1.1.28 | WP_075570130.1 | -
Pyruvate decarboxylase | H+ + Pyruvate → Acetaldehyde + CO2 | cytosol | 4.1.1.1 | WP_075571153.1 | -
Alcohol dehydrogenase  reverse rxn  acetaldehyde   ethanol | Acetaldehyde + H+ + Nicotinamide adenine dinucleotide - reduced → Ethanol + Nicotinamide adenine dinucleotide | cytosol | 1.1.1.71 | WP_075569768.1 | -
Alcohol dehydrogenase (ethanol) | Ethanol + Nicotinamide adenine dinucleotide ⇌ Acetaldehyde + H+ + Nicotinamide adenine dinucleotide - reduced | cytosol | 1.1.1.71 | WP_075569768.1 or WP_075571176.1 | -
D-Lactaldehyde NAD+ oxidoreductase (glutathione-formylating) | Reduced glutathione + D-Lactaldehyde + Nicotinamide adenine dinucleotide ⇌ H+ + (R)-S-Lactoylglutathione + Nicotinamide adenine dinucleotide - reduced | cytosol | - | WP_075571176.1 | -

Genes: WP_075569164.1, WP_075571188.1, WP_075569768.1, WP_075571176.1, WP_075568619.1, WP_075570130.1, WP_075568102.1, WP_075570672.1, WP_075571153.1